Cell wall organisation > cell wall proteins > hydroxyproline-rich glycoprotein activities > arabinogalactan-protein activities > Fasciclin-type arabinogalactan protein (FLA)
Triticum aestivum, MapMan bin assignment (PLAZA 5.0)

Identifier: 21.4.1.1.3
Parent bin: Cell wall organisation > cell wall proteins > hydroxyproline-rich glycoprotein activities > arabinogalactan-protein activities

Genes assigned to this bin (65):
- LOC123071377 (fasciclin-like arabinogalactan protein 4)
- LOC123041299 (fasciclin-like arabinogalactan protein 14)
- LOC100037572 (fasciclin-like arabinogalactan protein 7)
- LOC123188927 (fasciclin-like arabinogalactan protein 3)
- LOC123049291 (fasciclin-like arabinogalactan protein 3)
- LOC100037574 (fasciclin-like arabinogalactan protein 7)
- LOC123104077 (fasciclin-like arabinogalactan protein 1)
- LOC123167939 (fasciclin-like arabinogalactan protein 7)
- LOC123134456 (fasciclin-like arabinogalactan protein 2)
- LOC100037585 (fasciclin-like arabinogalactan protein 16)
- LOC100037589 (fasciclin-like arabinogalactan protein 1)
- LOC100037581 (fasciclin-like arabinogalactan protein 4)
- LOC100037651 (fasciclin-like arabinogalactan protein 8)
- LOC100037652 (fasciclin-like arabinogalactan protein 11)
- LOC123183096 (fasciclin-like arabinogalactan protein 11)
- LOC100037575 (fasciclin-like arabinogalactan protein 11)
- LOC100037567 (fasciclin-like arabinogalactan protein 1)
- TraesCS2B03G0907600
- LOC123044947 (fasciclin-like arabinogalactan protein 15)
- LOC100037566 (fasciclin-like arabinogalactan protein 2)
- LOC123057951 (fasciclin-like arabinogalactan protein 11)
- LOC123093568 (fasciclin-like arabinogalactan protein 8)
- LOC123189653 (fasciclin-like arabinogalactan protein 1)
- LOC123079704 (fasciclin-like arabinogalactan protein 4)
- LOC123113595 (fasciclin-like arabinogalactan protein 16)
- LOC123182261 (fasciclin-like arabinogalactan protein 4)
- LOC123141732 (fasciclin-like arabinogalactan protein 1)
- LOC123068205 (fasciclin-like arabinogalactan protein 6)
- LOC123045897 (fasciclin-like arabinogalactan protein 1)
- LOC100037579 (fasciclin-like arabinogalactan protein 11)
- LOC100037578 (fasciclin-like arabinogalactan protein 11)
- LOC123052836 (fasciclin-like arabinogalactan protein 15)
- LOC100037568 (fasciclin-like arabinogalactan protein 8)
- LOC123046252 (fasciclin-like arabinogalactan protein 8)
- LOC100037580 (fasciclin-like arabinogalactan protein 16)
- LOC100037653 (fasciclin-like arabinogalactan protein 7)
- TraesCS5B03G0446200
- LOC123088860 (fasciclin-like arabinogalactan protein 11)
- LOC123078767 (fasciclin-like arabinogalactan protein 11)
- LOC100037591 (fasciclin-like arabinogalactan protein 1)
- LOC123160795 (fasciclin-like arabinogalactan protein 7)
- LOC123160706 (fasciclin-like arabinogalactan protein 14)
- LOC123160514 (fasciclin-like arabinogalactan protein 1)
- LOC123061713 (fasciclin-like arabinogalactan protein 11)
- LOC123105755 (fasciclin-like arabinogalactan protein 8)
- TraesCS7A03G0558300
- LOC100037587 (fasciclin-like arabinogalactan protein 2)
- LOC123104275 (fasciclin-like arabinogalactan protein 2)
- LOC123167688 (fasciclin-like arabinogalactan protein 14)
- LOC123135956 (fasciclin-like arabinogalactan protein 4)
- LOC123121897 (fasciclin-like arabinogalactan protein 7)
- LOC123049296 (fasciclin-like arabinogalactan protein 14)
- LOC123166568 (fasciclin-like arabinogalactan protein 1)
- LOC123112533 (fasciclin-like arabinogalactan protein 2)
- LOC123154805 (fasciclin-like arabinogalactan protein 14)
- LOC123190016 (fasciclin-like arabinogalactan protein 8)
- LOC100037640 (fasciclin-like arabinogalactan protein 4)
- LOC123064968 (fasciclin-like arabinogalactan protein 11)
- LOC123120826 (fasciclin-like arabinogalactan protein 2)
- LOC123049499 (fasciclin-like arabinogalactan protein 7)
- TraesCS2A03G0664600
- LOC123185606 (fasciclin-like arabinogalactan protein 7)
- LOC123116337 (fasciclin-like arabinogalactan protein 1)
- LOC100037576 (fasciclin-like arabinogalactan protein 11)
- LOC100037584 (fasciclin-like arabinogalactan protein 15)
